# Biotin metabolism - Phreatobacter stygius
KEGG pathway pstg00780
Organism: Phreatobacter stygius (Prokaryotes > Bacteria > Alphaproteobacteria > Phreatobacter)
The steps and any description are KEGG's general ones. This genome's genes are matched to them by orthology.
Class: Metabolism > Metabolism of cofactors and vitamins

Biotin (vitamin H or vitamin B7) is the essential cofactor of biotin-dependent carboxylases, such as pyruvate carboxylase and acetyl-CoA carboxylase. Mammals cannot synthesize biotin, while in bacteria, fungi, and plants it is synthesized from pimelate thioester through different pathways. In E. coli and many organisms, pimelate thioester is derived from malonyl-ACP. The pathway starts with the methylation to malonyl-ACP methyl ester, followed by the fatty acid chain elongation cycle to form pimeloyl-ACP methyl ester, which is then demethylated to form pimeloyl-ACP. Pimeloyl-ACP is converted to biotin through the final four steps in the biotin bicyclic ring assembly, which are conserved among biotin-producing organisms. In B. subtilis, biotin is derived from pimeloyl-ACP formed by oxidative cleavage of long-chain acyl-ACPs. Some bacteria synthesize biotin from pimeloyl-CoA derived from pimelate. Biotin is covalently attached to biotin-dependent carboxylase by biotin protein ligase, also known as holocarboxylase synthase in mammals, to form an active holocarboxylase. After degradation of the biotinylated carboxylase into biocytin, it is further degraded by biotinidase to release free biotin, which is recycled in holocarboxylase synthesis. Biotin is catabolized by beta-oxidation of the valeric acid side chain or oxidation of sulfur in the heterocyclic ring.

Pimeloyl-ACP biosynthesis, BioC-BioH pathway, malonyl-ACP => pimeloyl-ACP (module M00572, partly present):
1. Malonyl-[acyl-carrier protein] => Malonyl-[acp] methyl ester. Reaction R09543. No gene is listed for this step.
2. Malonyl-[acp] methyl ester => 3-Ketoglutaryl-[acp] methyl ester. Malonyl-[acp] methyl ester + Malonyl-[acyl-carrier protein] <=> 3-Ketoglutaryl-[acp] methyl ester + CO2 + Acyl-carrier protein (R10115, EC 2.3.1.179, 2.3.1.41). Catalysed by 3-oxoacyl-[acyl-carrier-protein] synthase I: fabB (E8M01_08230); 3-oxoacyl-[acyl-carrier-protein] synthase II: E8M01_02480, E8M01_02485, fabF (E8M01_21900), fabF (E8M01_29820).
3. 3-Ketoglutaryl-[acp] methyl ester => 3-Hydroxyglutaryl-[acp] methyl ester. 3-Ketoglutaryl-[acp] methyl ester + NADPH + H+ <=> 3-Hydroxyglutaryl-[acp] methyl ester + NADP+ (R10116, EC 1.1.1.100). Catalysed by 3-oxoacyl-[acyl-carrier protein] reductase: E8M01_00805, E8M01_02475, E8M01_03925, E8M01_05005, E8M01_07530, E8M01_08130, E8M01_10890, E8M01_11075, E8M01_12055, E8M01_17685, E8M01_17935, E8M01_19320, E8M01_23615, E8M01_23680, E8M01_24355, E8M01_24545, E8M01_24790, fabG (E8M01_29810).
4. 3-Hydroxyglutaryl-[acp] methyl ester => Enoylglutaryl-[acp] methyl ester. 3-Hydroxyglutaryl-[acp] methyl ester <=> Enoylglutaryl-[acp] methyl ester + H2O (R10117, EC 4.2.1.59). Catalysed by 3-hydroxyacyl-[acyl-carrier-protein] dehydratase: E8M01_02490, fabZ (E8M01_31880).
5. Enoylglutaryl-[acp] methyl ester => Glutaryl-[acp] methyl ester. Enoylglutaryl-[acp] methyl ester + NADPH + H+ <=> Glutaryl-[acp] methyl ester + NADP+ (R10118, EC 1.3.1.10). Catalysed by enoyl-[acyl-carrier protein] reductase I: fabI (E8M01_08225), fabI (E8M01_12910).
6. Glutaryl-[acp] methyl ester => 3-Ketopimeloyl-[acp] methyl ester. Glutaryl-[acp] methyl ester + Malonyl-[acyl-carrier protein] <=> 3-Ketopimeloyl-[acp] methyl ester + CO2 + Acyl-carrier protein (R10119, EC 2.3.1.179, 2.3.1.41). Catalysed by 3-oxoacyl-[acyl-carrier-protein] synthase I: fabB; 3-oxoacyl-[acyl-carrier-protein] synthase II: E8M01_02480, E8M01_02485, fabF.
7. 3-Ketopimeloyl-[acp] methyl ester => 3-Hydroxypimeloyl-[acp] methyl ester. 3-Ketopimeloyl-[acp] methyl ester + NADPH + H+ <=> 3-Hydroxypimeloyl-[acp] methyl ester + NADP+ (R10120, EC 1.1.1.100). Catalysed by 3-oxoacyl-[acyl-carrier protein] reductase: E8M01_00805, E8M01_02475, E8M01_03925, E8M01_05005, E8M01_07530, E8M01_08130, E8M01_10890, E8M01_11075, E8M01_12055, E8M01_17685, E8M01_17935, E8M01_19320, E8M01_23615, E8M01_23680, E8M01_24355, E8M01_24545, E8M01_24790, fabG.
8. 3-Hydroxypimeloyl-[acp] methyl ester => Enoylpimeloyl-[acp] methyl ester. 3-Hydroxypimeloyl-[acp] methyl ester <=> Enoylpimeloyl-[acp] methyl ester + H2O (R10121, EC 4.2.1.59). Catalysed by 3-hydroxyacyl-[acyl-carrier-protein] dehydratase: E8M01_02490, fabZ.
9. Enoylpimeloyl-[acp] methyl ester => Pimeloyl-[acyl-carrier protein] methyl ester. Enoylpimeloyl-[acp] methyl ester + NADPH + H+ <=> Pimeloyl-[acyl-carrier protein] methyl ester + NADP+ (R10122, EC 1.3.1.10). Catalysed by enoyl-[acyl-carrier protein] reductase I: fabI.
10. Pimeloyl-[acyl-carrier protein] methyl ester => Pimeloyl-[acyl-carrier protein]. Reaction R09725. No gene is listed for this step.

Biotin biosynthesis, pimeloyl-ACP/CoA => biotin (module M00123, partly present):
1. Pimeloyl-[acyl-carrier protein] => 8-Amino-7-oxononanoate. Pimeloyl-[acyl-carrier protein] + L-Alanine <=> 8-Amino-7-oxononanoate + Acyl-carrier protein + CO2 (R10124, EC 2.3.1.47). Catalysed by 8-amino-7-oxononanoate synthase: E8M01_18465.
2. New starting compound: Pimeloyl-CoA => 8-Amino-7-oxononanoate. Pimeloyl-CoA + L-Alanine <=> 8-Amino-7-oxononanoate + CoA + CO2 (R03210, EC 2.3.1.47). Catalysed by 8-amino-7-oxononanoate synthase: E8M01_18465.
3. 8-Amino-7-oxononanoate => 7,8-Diaminononanoate. Reaction R03231. No gene is listed for this step.
4. 7,8-Diaminononanoate => Dethiobiotin. Reaction R03182. No gene is listed for this step.
5. Dethiobiotin => Biotin. Dethiobiotin + Sulfur donor + 2 S-Adenosyl-L-methionine + 2 e- + 2 H+ <=> Biotin + 2 L-Methionine + 2 5'-Deoxyadenosine (R01078, EC 2.8.1.6). Catalysed by biotin synthase: bioB (E8M01_01380).

Further reactions:
Biotin => Biotinyl-5'-AMP. ATP + Biotin <=> Diphosphate + Biotinyl-5'-AMP (R01074, EC 6.3.4.15). Catalysed by BirA family transcriptional regulator, biotin operon repressor / biotin---[acetyl-CoA-carboxylase] ligase: E8M01_32970.
Biotinyl-5'-AMP => Holo-[carboxylase]. Biotinyl-5'-AMP + Apo-[carboxylase] <=> AMP + Holo-[carboxylase] (R05145, EC 6.3.4.15). Catalysed by BirA family transcriptional regulator, biotin operon repressor / biotin---[acetyl-CoA-carboxylase] ligase: E8M01_32970.
Biotin sulfoxide => Biotin. Biotin sulfoxide + NADPH + H+ <=> Biotin + NADP+ + H2O (R10127, EC 1.-.-.-). Catalysed by biotin/methionine sulfoxide reductase: E8M01_13720.
